Muc1
Organism: Rattus norvegicus (translated from human by orthology)
Identifier: O35770

Regulation collected from pathway and interaction resources:
- Phosphorylation at Tyr22 by Pdgfrb [PhosphoSite, dbPTM; PMID 14521915, 17545600, 18083107]; Zap70 [SIGNOR; PMID 14766232]